5-phospho-alpha-D-ribose 1-diphosphate biosynthesis in Neolamprologus brichardi

Class: Metabolic intermediate biosynthesis. Proteins placed by automatic annotation (unreviewed entries).

Other members. Genes: ENSNBRG00000013497.1 (A0A3Q4HBA7)
